MapMan bin: Phytohormone action > cytokinin > perception and signal transduction > A-type ARR response negative regulator
Species: Musa acuminata
Database: MapMan bin assignment (PLAZA 5.0)
Identifier: 11.4.2.5
Parent bin: Phytohormone action > cytokinin > perception and signal transduction

Genes assigned to this bin (17):
Ma06_g30740, Ma06_g19860, Ma01_g11080, Ma11_g14270, Ma03_g18240, Ma01_g21240, Ma08_g29720, Ma01_g02370, Ma05_g07940, Ma09_g16220, Ma06_g30730, Ma10_g08080, Ma08_g32650, Ma11_g05770, Ma08_g13520, Ma03_g08570, Ma00_g00460
